Ligand: BSG
Organism: Sus scrofa

Receptors in cell-cell communication lists:
- CAV1 (Caveolin-1): listed by ConnectomeDB2025; inferred from the human pair; PMID 15201341
- GP6: listed by ConnectomeDB2025; inferred from the human pair; PMID 19350111
- KDR: listed by ConnectomeDB2025; inferred from the human pair; PMID 25825981
- SELE (E-selectin): listed by ConnectomeDB2025; inferred from the human pair; PMID 19443639